Glycosylphosphatidylinositol-anchor biosynthesis in Monopterus albus

Class: Glycolipid biosynthesis. Proteins placed by automatic annotation (unreviewed entries).

Member: phosphatidylinositol N-acetylglucosaminyltransferase (EC 2.4.1.198). Genes: ENSMALG00000006680.1 (A0A3Q3J7M9)
  a 1,2-diacyl-sn-glycero-3-phospho-(1D-myo-inositol) + UDP-N-acetyl-alpha-D-glucosamine = a 6-(N-acetyl-alpha-D-glucosaminyl)-1-(1,2-diacyl-sn-glycero-3-phospho)-1D-myo-inositol + UDP + H(+) [RHEA:14789]
Other members. Genes: ENSMALG00000004948.1 (A0A3Q3IPK8), ENSMALG00000005720.1 (A0A3Q3ISB0), ENSMALG00000007796.1 (A0A3Q3IYX2), ENSMALG00000007072.1 (A0A3Q3J0M6), ENSMALG00000007293.1 (A0A3Q3J197), ENSMALG00000009038.1 (A0A3Q3J329), ENSMALG00000011843.1 (A0A3Q3JJP5), ENSMALG00000016203.1 (A0A3Q3JRT2), ENSMALG00000013928.1 (A0A3Q3JTK2), ENSMALG00000014954.1 (A0A3Q3K0T2), ENSMALG00000016414.1 (A0A3Q3K2V3), ENSMALG00000019695.1 (A0A3Q3KGN4), ENSMALG00000004048.1 (A0A3Q3Q6P4), ENSMALG00000007488.1 (A0A3Q3QDY8), ENSMALG00000010808.1 (A0A3Q3QLX2), ENSMALG00000013173.1 (A0A3Q3QS47)
